MapMan bin: Protein homeostasis > ubiquitin-proteasome system > ubiquitin-fold protein conjugation > Cullin-based ubiquitylation complexes > CUL3-BTB E3 ubiquitin ligase complexes > BTB/POZ substrate adaptor activities > substate adaptor (LRB)
Species: Panicum hallii
Database: MapMan bin assignment (PLAZA 5.0)
Identifier: 19.2.2.8.2.2.2
Parent bin: Protein homeostasis > ubiquitin-proteasome system > ubiquitin-fold protein conjugation > Cullin-based ubiquitylation complexes > CUL3-BTB E3 ubiquitin ligase complexes > BTB/POZ substrate adaptor activities

Genes assigned to this bin (2):
- Pahal.4G139000
- Pahal.1G116800
